IMP biosynthesis via salvage pathway in Methylobacterium gnaphalii

Class: Purine metabolism. Proteins placed by automatic annotation (unreviewed entries).

Sub-pathway: IMP from hypoxanthine
Step 1 of 1: hypoxanthine phosphoribosyltransferase (EC 2.4.2.8). Genes: MGN01_14210 (A0A512JI14)
  IMP + diphosphate = hypoxanthine + 5-phospho-alpha-D-ribose 1-diphosphate [RHEA:17973]
  GMP + diphosphate = guanine + 5-phospho-alpha-D-ribose 1-diphosphate [RHEA:25424]
